Organism: Pandoraea terrae. Proteins placed by automatic annotation (unreviewed entries).

Sub-pathway: D-glycero-alpha-D-manno-heptose 7-phosphate and D-glycero-beta-D-manno-heptose 7-phosphate from sedoheptulose 7-phosphate
Step 1 of 1: D-sedoheptulose-7-phosphate isomerase (EC 5.3.1.28). Genes: gmhA (PTE30175_04460, A0A5E4YK23)
  2 D-sedoheptulose 7-phosphate = D-glycero-alpha-D-manno-heptose 7-phosphate + D-glycero-beta-D-manno-heptose 7-phosphate [RHEA:27489]

Pathway: D-glycero-D-manno-heptose 7-phosphate biosynthesis (carbohydrate biosynthesis) in Pandoraea terrae.
